One subsystem of EMBL GEMs Desulfurella acetivorans A63, a genome-scale metabolic model of Desulfurella acetivorans A63: 3 reactions and 1 gene.
The model file names no subsystems; reactions are grouped by the subsystem or pathway that their identifiers have in BiGG, VMH, KEGG or MetaCyc, so a group may be only a fragment of its pathway.

reaction | equation | compartment | EC | gene rule | PMID
L-2,3,4,5-tetrahydrodipicolinate N2-acetyltransferase | Acetyl-CoA + H2O + 2,3,4,5-Tetrahydrodipicolinate => CoA + N-Acetyl-L-2-amino-6-oxopimelate | cytosol | 2.3.1.89 | - | -
E N-acetyl-L,L-diaminopimelate aminotransferase | L-Glutamate + N-Acetyl-L-2-amino-6-oxopimelate <=> 2-Oxoglutarate + N6-Acetyl-LL-2,6-diaminoheptanedioate | cytosol | 2.6.1.- | WP_025392467.1 | -
N-acetyl-L,L-diaminopimelate deacetylase | H2O + N6-Acetyl-LL-2,6-diaminoheptanedioate <=> LL-2,6-Diaminoheptanedioate + Acetate | cytosol | 3.5.1.47 | - | -

Subsystem: Lysine biosynthesis